Biosynthesis of unsaturated fatty acids - Nocardioides dokdonensis
KEGG pathway ndk01040
Organism: Nocardioides dokdonensis (Prokaryotes > Bacteria > Actinomycetota > Nocardioides)
Genes are placed on KEGG's reference pathway by orthology. The organism may not use every step.
Class: Metabolism > Lipid metabolism

## Reactions
* (6Z,9Z,12Z,15Z,18Z,21Z)-Tetracosahexaenoyl-CoA => (2E,6Z,9Z,12Z,15Z,18Z,21Z)-Tetracosaheptaenoyl-CoA. (6Z,9Z,12Z,15Z,18Z,21Z)-Tetracosahexaenoyl-CoA + Oxygen <=> (2E,6Z,9Z,12Z,15Z,18Z,21Z)-Tetracosaheptaenoyl-CoA + Hydrogen peroxide (R07934, EC 1.3.3.6). Catalysed by acyl-CoA oxidase: I601_1658.
* (6Z,9Z,12Z,15Z,18Z)-Tetracosapentaenoyl-CoA => (2E,6Z,9Z,12Z,15Z,18Z)-Tetracosahexaenoyl-CoA. (6Z,9Z,12Z,15Z,18Z)-Tetracosapentaenoyl-CoA + Oxygen <=> (2E,6Z,9Z,12Z,15Z,18Z)-Tetracosahexaenoyl-CoA + Hydrogen peroxide (R07950, EC 1.3.3.6). Catalysed by acyl-CoA oxidase: I601_1658.
* Palmitoyl-CoA => Hexadecanoic acid. Palmitoyl-CoA + H2O <=> CoA + Hexadecanoic acid (R01274, EC 3.1.2.20). Catalysed by acyl-CoA thioesterase II: tesB_1 (I601_3537), tesB_2 (I601_3538).
* Octadecanoyl-[acyl-carrier protein] => Oleoyl-[acyl-carrier protein]. Octadecanoyl-[acyl-carrier protein] + 2 Reduced ferredoxin + Oxygen + 2 H+ <=> Oleoyl-[acyl-carrier protein] + 2 Oxidized ferredoxin + 2 H2O (R03370, EC 1.14.19.2). Catalysed by acyl-[acyl-carrier protein] desaturase: desA1 (I601_2941).
* Links Stearoyl-CoA and Oleoyl-CoA. Stearoyl-CoA + NADPH + H+ + Oxygen <=> Oleoyl-CoA + NADP+ + 2 H2O (R12048, EC 1.14.19.-). Catalysed by NADPH-dependent stearoyl-CoA 9-desaturase: desA3_1 (I601_0381), desA3_2 (I601_1023); stearoyl-CoA 9-desaturase NADPH oxidoreductase: I601_1024, I601_0382.
